Organism: Luteimonas gilva. Proteins placed by automatic annotation (unreviewed entries).

Sub-pathway: D-ribose 5-phosphate from D-ribulose 5-phosphate (non-oxidative stage)
Step 1 of 1: ribose-5-phosphate isomerase (EC 5.3.1.6). Genes: rpiA (FCE95_11435, A0A4U5JQI3)
  aldehydo-D-ribose 5-phosphate = D-ribulose 5-phosphate [RHEA:14657]

Sub-pathway: D-glyceraldehyde 3-phosphate and beta-D-fructose 6-phosphate from D-ribose 5-phosphate and D-xylulose 5-phosphate (non-oxidative stage)
Step 2 of 3: transaldolase (EC 2.2.1.2). Genes: tal (FCE95_13160, A0A4U5JQN2)
  D-sedoheptulose 7-phosphate + D-glyceraldehyde 3-phosphate = D-erythrose 4-phosphate + beta-D-fructose 6-phosphate [RHEA:17053]

Sub-pathway: D-ribulose 5-phosphate from D-glucose 6-phosphate (oxidative stage)
Step 1 of 3: glucose-6-phosphate dehydrogenase (NADP(+)) (EC 1.1.1.49); glucose-6-phosphate dehydrogenase [NAD(P)(+)] (EC 1.1.1.363). Genes: zwf (FCE95_02110, A0A4U5K2E8)
  D-glucose 6-phosphate + NADP(+) = 6-phospho-D-glucono-1,5-lactone + NADPH + H(+) [RHEA:15841]
Step 2 of 3: 6-phosphogluconolactonase (EC 3.1.1.31). Genes: pgl (FCE95_02100, A0A4U5JY15)
  6-phospho-D-glucono-1,5-lactone + H2O = 6-phospho-D-gluconate + H(+) [RHEA:12556]

Not placed at a step:
Other members. Genes: gnd (FCE95_01135, A0A4U5JXK6)

Pathway: pentose phosphate pathway (carbohydrate degradation) in Luteimonas gilva.
